Glucosinolate biosynthesis in Haloarcula marismortui (strain ATCC 43049 / DSM 3752 / JCM 8966 / VKM B-1809)
Subsystem of Path2Models BMID000000141097, a genome-scale metabolic model of Haloarcula marismortui (strain ATCC 43049 / DSM 3752 / JCM 8966 / VKM B-1809). It holds 3 reactions and 4 genes.
The model assigns no subsystems; reactions are grouped by the KEGG pathway of their KEGG reaction, so a group may be only a fragment of its pathway. Arrows are two-way because the pipeline did not curate directions.

1. L-Valine:2-oxoglutarate aminotransferase (MNXR32586_i), EC 2.6.1.42, 2.6.1.6
   3-methyl-2-oxobutanoate + L-glutamate <-> L-valine zwitterion + 2-oxoglutarate  (intracellular)
   Genes: RR_RS07125 or RR_RS17635 or MetaCyc_GJDH_628_MONOMER or MetaCyc_GJDH_2756_MONOMER

2. L-Isoleucine:2-oxoglutarate aminotransferase (MNXR31743_i), EC 2.6.1.42, 2.6.1.67
   2-oxoglutarate + L-isoleucine zwitterion <-> (S)-3-methyl-2-oxovalerate + L-glutamate  (intracellular)
   Genes: RR_RS07125 or RR_RS17635 or MetaCyc_GJDH_628_MONOMER or MetaCyc_GJDH_2756_MONOMER

3. L-Leucine:2-oxoglutarate aminotransferase (MNXR31792_i), EC 2.6.1.42, 2.6.1.6, 2.6.1.67
   4-methyl-2-oxopentanoate + L-glutamate <-> L-leucine zwitterion + 2-oxoglutarate  (intracellular)
   Genes: RR_RS07125 or RR_RS17635 or MetaCyc_GJDH_628_MONOMER or MetaCyc_GJDH_2756_MONOMER